One subsystem of 238.47 (emmamglass/ProbioticsAndWomensHealth), a genome-scale metabolic model of Elizabethkingia meningoseptica: 18 reactions and 20 genes.
The model file names no subsystems; reactions are grouped by the subsystem or pathway that their identifiers have in BiGG, VMH, KEGG or MetaCyc, so a group may be only a fragment of its pathway.
Gene identifiers with a prefix, such as emg:BBD33_00205, appear to be sequence matches in KEGG and can belong to other species.

- Shikimate + ATP <=> 3-phosphoshikimate + ADP + H+ in the cytosol. ATP:shikimate 3-phosphotransferase (EC 2.7.1.71), encoded by emg:BBD33_00205.
- Phosphoenolpyruvate + 3-phosphoshikimate => Phosphate + 5-O--1-Carboxyvinyl-3-phosphoshikimate in the cytosol. 3-Phosphoshikimate 1-Carboxyvinyltransferase (EC 2.5.1.19), encoded by emg:BBD33_02220 or rar:RIA_1481.
- 5-O--1-Carboxyvinyl-3-phosphoshikimate => Phosphate + Chorismate in the cytosol. Chorismate Synthase (EC 4.2.3.5), encoded by emg:BBD33_01370.
- Chorismate => Prephenate in the cytosol. Chorismate Mutase (EC 5.4.99.5), encoded by emg:BBD33_12690.
- NAD + Prephenate => NADH + CO2 + p-hydroxyphenylpyruvate in the cytosol. Prephenate Dehydrogenase (EC 1.3.1.12), encoded by emg:BBD33_08690.
- H+ + Prephenate => H2O + CO2 + Phenylpyruvate in the cytosol. Prephenate Dehydratase (EC 4.2.1.51, 4.2.1.91), encoded by emg:BBD33_12350.
- L-Glutamine + Chorismate => Pyruvate + L-Glutamate + H+ + Anthranilate in the cytosol. ANS (EC 4.1.3.27), encoded by emg:BBD33_12200 or emg:BBD33_12190.
- Anthranilate + PRPP => N-5-phosphoribosyl-anthranilate + PPi + H+ in the cytosol. ANPRT (EC 2.4.2.18), encoded by emg:BBD33_12205 or daa:AKL17_1428.
- N-5-phosphoribosyl-anthranilate <=> 1-(2-carboxyphenylamino)-1-deoxyribulose 5-phosphate in the cytosol. Pra Isomerase (EC 5.3.1.24), encoded by emg:BBD33_12215.
- 1-(2-carboxyphenylamino)-1-deoxyribulose 5-phosphate + H+ => Indoleglycerol phosphate + H2O + CO2 in the cytosol. 1-(2-Carboxyphenylamino)-1-deoxy-D-ribulose-5-phosphate (EC 4.1.1.48), encoded by emg:BBD33_12210.
- Indoleglycerol phosphate <=> Glyceraldehyde3-phosphate + indol in the cytosol. (1S,2R)-1-C-(Indol-3-Yl)Glycerol 3-Phosphate D-Glyceraldehyde-3-Phosphate-Lyase (EC 4.1.2.8, 4.2.1.20), encoded by emg:BBD33_12225 or emg:BBD33_12220.
- L-Serine + indol => H2O + L-Tryptophan in the cytosol. L-Serine hydro-lyase (adding indoleglycerol-phosphate) (EC 4.2.1.122, 4.2.1.20), encoded by emg:BBD33_12225 or emg:BBD33_12220.
- NH3 + Chorismate => H2O + Pyruvate + H+ + Anthranilate in the cytosol. Chorismate Pyruvate-Lyase (Amino-Accepting; Anthranilate-Forming) (EC 4.1.3.27), encoded by emg:BBD33_12200 or emg:BBD33_12190.
- Pretyrosine + H+ => H2O + CO2 + L-Phenylalanine in the cytosol. L-Arogenate hydro-lyase (decarboxylating) (EC 4.2.1.51, 4.2.1.91), encoded by emg:BBD33_12350.
- NADP + Shikimate <=> NADPH + H+ + 3-Dehydroshikimate in the cytosol. Shikimate 5-Dehydrogenase (EC 1.1.1.25, 1.1.1.282), encoded by puv:PUV_21100 or ptp:RCA23_c30470 or emg:BBD33_07990.
- 5-Dehydroquinate <=> 3-Dehydroshikimate + H2O in the cytosol. 3-DEHYDROQUINATE-DEHYDRATASE-RXN (EC 4.2.1.10), encoded by emg:BBD33_04915 or puv:PUV_21100.
- H2O + Phosphoenolpyruvate + D-Erythrose4-phosphate => Phosphate + DAHP in the cytosol. 2-Deoxy-D-Arabino-Heptulosonate 7-Phosphate Synthetase, Mitochondrial (EC 2.5.1.54, 4.1.2.15), no gene assigned.
- DAHP => Phosphate + 5-Dehydroquinate in the cytosol. 3-Dehydroquinate-Synthase-Rxn.D (EC 4.2.3.4), encoded by emg:BBD33_10720.

Genes: emg:BBD33_12205, daa:AKL17_1428, emg:BBD33_12690, emg:BBD33_08690, emg:BBD33_12200, emg:BBD33_12190, emg:BBD33_04915, puv:PUV_21100, emg:BBD33_00205, emg:BBD33_12350, ptp:RCA23_c30470, emg:BBD33_07990, emg:BBD33_01370, emg:BBD33_12210, emg:BBD33_10720, emg:BBD33_12225, emg:BBD33_12220, emg:BBD33_12215, emg:BBD33_02220, rar:RIA_1481

Subsystem: Phenylalanine, tyrosine and tryptophan biosynthesis